A KEGG organism pathway
Organism: Muntiacus reevesi (Reeves' muntjac) (Eukaryotes > Animals > Mammals > Artiodactyla)
Genes are placed on KEGG's reference pathway by orthology. The organism may not use every step.

[Interactions and regulation (reference wiring, genes placed by orthology)]
- CASP3 activates XKR9 group (XKR9, XKR4, XKR6, XKR7).
- CASP3 inhibits ATP11A/ATP11C/ATP11B.
- XKR9 group binds BSG/136147870 [BSG].
- XKR9 group changes state to Phosphatidylserine.
- Phosphatidylserine binds MFGE8, GAS6, PROS1, ADGRB1, TIMD4/HAVCR2, AGER and STAB1/STAB2.
- MFGE8 binds ITGAV.
- ITGAV binds ITGB3/ITGB5.
- ITGB3/ITGB5 binds PTK2.
- PTK2 phosphorylates BCAR1.
- BCAR1 binds CRKL/CRK.
- CRKL/CRK activates DOCK1 by binding.
- DOCK1 activates RAC1.
- RAC1 activates ABCA1.
- GAS6 binds MERTK, AXL and TYRO3.
- MERTK indirectly activates MAPK1/MAPK3.
- MAPK1/MAPK3 indirectly induces expression of PTGS2 and ATP2A2/ATP2A3/ATP2A1.
- PTGS2 indirectly activates Prostaglandin E2.
- Prostaglandin E2 activates PTGER2/PTGER4.
- PTGER2/PTGER4 indirectly activates CREB1.
- CREB1 induces expression of TGFB1.
- ATP2A2/ATP2A3/ATP2A1 indirectly inhibits CAMK2D group (CAMK2D, CAMK2A, CAMK2G, CAMK2B).
- CAMK2D group phosphorylates MAPK13 group (MAPK13, MAPK14, MAPK11, MAPK12).
- MAPK13 group phosphorylates MAPKAPK2.
- MAPKAPK2 changes state to ALOX5 (phosphorylation).
- AXL binds ELMO1.
- ELMO1 binds DOCK1.
- TYRO3 binds ELMO1.
- PROS1 binds MERTK and TYRO3.
- ADGRB1 binds ELMO1.
- TIMD4/HAVCR2 activates RAC1.
- AGER binds RAC1.
- STAB1/STAB2 binds GULP1.
- GULP1 activates RAC1.
- ATP11A/ATP11C/ATP11B binds CDC50A/CDC50B/136152276 [TMEM30].
- ATP11A/ATP11C/ATP11B changes state to Phosphatidylserine.
- ATP binds P2RY2/P2RY12.
- UTP binds P2RY2/P2RY12.
- Sphingosine 1-phosphate binds S1PR1.
- S1PR1 activates NFATC2 group (NFATC2, NFATC1, NFATC3, NFATC4).
- NFATC2 group induces expression of HIF1A/ARNT.
- HIF1A/ARNT induces expression of EPO.
- EPO binds EPOR.
- EPOR activates JAK2.
- JAK2 phosphorylates MAPK1/MAPK3.
- MAPK1/MAPK3 activates CEBPB.
- CEBPB induces expression of PPARG.
- PPARG binds RXRA.
- PPARG induces expression of MERTK, GAS6, MFGE8 and 136170440 [CD36]/136170441 [CD36]/136170448 [CD36].
- CX3CL1 binds CX3CR1.
- CX3CR1 indirectly induces expression of MERTK.
- THBS1 binds 136170440 [CD36]/136170441 [CD36]/136170448 [CD36].
- 136170440 [CD36]/136170441 [CD36]/136170448 [CD36] indirectly activates MAP2K1/MAP2K2.
- MAP2K1/MAP2K2 phosphorylates MAPK1/MAPK3.
- ANO6 group (ANO6, ANO3, ANO4, ANO5, ANO9) changes state to Phosphatidylserine.
- CALR binds LRP1 and C1QA/C1QB/C1QC.
- C1QA/C1QB/C1QC binds LRP1 and SCARF1.
- LRP1 binds GULP1.
- SCARF1 binds GULP1.
- CD47 binds SIRPA/136159402 [SIRPA_B1_G].
- SIRPA/136159402 [SIRPA_B1_G] activates PTPN6, PTPN11/136169108 [PTPN11], SIGLEC10 and PECAM1.
- SIGLEC10 activates PTPN6 and PTPN11/136169108 [PTPN11].
- PECAM1 activates PTPN6.
- PECAM1 binds PECAM1.
- ADAM17/ADAM10/ADAM9 inhibits MERTK.
- MEGF10/MEGF11 binds C1QA/C1QB/C1QC and GULP1.
- RAB5A/RAB5B/RAB5C binds TGFBRAP1 group (TGFBRAP1, VPS8, VPS11, VPS16, VPS18, VPS33A).
- S-Adenosyl-L-methionine activates DNMT3A.
- DNMT3A indirectly inhibits DUSP5 group (DUSP5, DUSP2, DUSP7, DUSP8, DUSP16, DUSP4).
- DUSP5 group inhibits MAPK1/MAPK3.
- NAD+ activates SIRT1.
- SIRT1 activates PBX1.
- PBX1 induces expression of IL10.
- SLC66A1 changes state to L-Arginine.
- VPS11 group (VPS11, VPS16, VPS18, VPS33A, VPS39, VPS41) binds RAB7A/RAB7B.
- LIPA activates NR1H3/NR1H2 and PPARD/PPARG.
- NR1H3/NR1H2 induces expression of ALOX15, ABCA1 and TGFB1.
- PLA2G15 activates PPARD/PPARG.

[Genes]
- UQCRFS1 (136160821): ubiquinol-cytochrome c reductase iron-sulfur subunit [K00411; EC 7.1.1.8]
- ALOX15 (136148954): arachidonate 15-lipoxygenase [K00460; EC 1.13.11.33]
- ALOX5 (136158185): arachidonate 5-lipoxygenase [K00461; EC 1.13.11.34]
- LIPA (136159970): lysosomal acid lipase/cholesteryl ester hydrolase [K01052; EC 3.1.1.13]
- 136175979: caspase 1 [K01370; EC 3.4.22.36]
- ARG1 (136163362): arginase [K01476; EC 3.5.3.1]
- ARG2 (136171886): arginase [K01476; EC 3.5.3.1]
- ODC1 (136163836): ornithine decarboxylase [K01581; EC 4.1.1.17]
- 136164091: ornithine decarboxylase [K01581; EC 4.1.1.17]
- CASP3 (136176683): caspase 3 [K02187; EC 3.4.22.56]
- PANX1 (136169033): pannexin 1 [K03443]
- PROS1 (136152301): protein S [K03908]
- C1QA (136163077): complement C1q subcomponent subunit A [K03986]
- C1QB (136163079): complement C1q subcomponent subunit B [K03987]
- C1QC (136164688): complement C1q subcomponent subunit C [K03988]
- CX3CR1 (136167737): CX3C chemokine receptor 1 [K04192]
- PTGER2 (136171756): prostaglandin E receptor 2 [K04259]
- PTGER4 (136146625): prostaglandin E receptor 4 [K04261]
- P2RY2 (136174339): P2Y purinoceptor 2 [K04269]
- S1PR1 (136148360): sphingosine 1-phosphate receptor 1 [K04288]
- P2RY12 (136173693): P2Y purinoceptor 12 [K04298]
- MAP2K1 (136172493): mitogen-activated protein kinase kinase 1 [K04368; EC 2.7.12.2]
- MAP2K2 (136155856): mitogen-activated protein kinase kinase 2 [K04369; EC 2.7.12.2]
- MAPK1 (136145840): (RefSeq) mitogen-activated protein kinase 1 isoform X1 [K04371; EC 2.7.11.24]
- MAPK3 (136160648): (RefSeq) mitogen-activated protein kinase 3 [K04371; EC 2.7.11.24]
- RAC1 (136160297): (RefSeq) ras-related C3 botulinum toxin substrate 1 isoform X1 [K04392]
- CASP7 (136158323): caspase 7 [K04397; EC 3.4.22.60]
- CRKL (136145772): C-crk adapter molecule crk [K04438]
- CRK (136150277): C-crk adapter molecule crk [K04438]
- MAPK13 (136151288): p38 MAP kinase [K04441; EC 2.7.11.24]
- MAPK14 (136151773): p38 MAP kinase [K04441; EC 2.7.11.24]
- MAPK11 (136160594): p38 MAP kinase [K04441; EC 2.7.11.24]
- MAPK12 (136175484): p38 MAP kinase [K04441; EC 2.7.11.24]
- MAPKAPK2 (136169961): mitogen-activated protein kinase-activated protein kinase 2 [K04443; EC 2.7.11.1]
- NFATC1 (136166227): nuclear factor of activated T-cells, cytoplasmic 1 [K04446]
- JAK2 (136148559): Janus kinase 2 [K04447; EC 2.7.10.2]
- DUSP5 (136160122): dual specificity protein phosphatase [K04459; EC 3.1.3.16, 3.1.3.48]
- DUSP2 (136163033): dual specificity protein phosphatase [K04459; EC 3.1.3.16, 3.1.3.48]
- DUSP7 (136166774): dual specificity protein phosphatase [K04459; EC 3.1.3.16, 3.1.3.48]
- DUSP8 (136169862): dual specificity protein phosphatase [K04459; EC 3.1.3.16, 3.1.3.48]
- DUSP16 (136171991): dual specificity protein phosphatase [K04459; EC 3.1.3.16, 3.1.3.48]
- DUSP4 (136176829): dual specificity protein phosphatase [K04459; EC 3.1.3.16, 3.1.3.48]
- PPARD (136151322): peroxisome proliferator-activated receptor delta [K04504]
- CAMK2D (136147825): calcium/calmodulin-dependent protein kinase (CaM kinase) II [K04515; EC 2.7.11.17]
- CAMK2A (136156276): calcium/calmodulin-dependent protein kinase (CaM kinase) II [K04515; EC 2.7.11.17]
- CAMK2G (136159879): calcium/calmodulin-dependent protein kinase (CaM kinase) II [K04515; EC 2.7.11.17]
- CAMK2B (136170272): calcium/calmodulin-dependent protein kinase (CaM kinase) II [K04515; EC 2.7.11.17]
- LRP1 (136167302): low-density lipoprotein receptor-related protein 1 (alpha-2-macroglobulin receptor) [K04550]
- ADGRB1 (136144982): adhesion G protein-coupled receptor B1 [K04596]
- SPHK1 (136149920): sphingosine kinase [K04718; EC 2.7.1.91]
- SPHK2 (136161511): sphingosine kinase [K04718; EC 2.7.1.91]
- EPOR (136166512): erythropoietin receptor [K05079]
- AXL (136161359): AXL receptor tyrosine kinase [K05115; EC 2.7.10.1]
- TYRO3 (136171979): TYRO3 protein tyrosine kinase 3 [K05116; EC 2.7.10.1]
- MERTK (136164620): c-mer proto-oncogene tyrosine kinase [K05117; EC 2.7.10.1]
- EPO (136157419): erythropoietin [K05437]
- IL10 (136168954): interleukin 10 [K05443]
- GAS6 (136144039): growth arrest-specific 6 [K05464]
- CX3CL1 (136161008): C-X3-C motif chemokine 1 [K05508]
- ABCA1 (136176441): ATP-binding cassette, subfamily A (ABC1), member 1 [K05641]
- PTPN6 (136160056): tyrosine-protein phosphatase non-receptor type 6 [K05697; EC 3.1.3.48]
- PTK2 (136144691): focal adhesion kinase 1 [K05725; EC 2.7.10.2]
- BCAR1 (136160845): breast cancer anti-estrogen resistance 1 [K05726]
- ATP2A2 (136145793): P-type Ca2+ transporter type 2A [K05853; EC 7.2.2.10]
- ATP2A3 (136149643): P-type Ca2+ transporter type 2A [K05853; EC 7.2.2.10]
- ATP2A1 (136160634): P-type Ca2+ transporter type 2A [K05853; EC 7.2.2.10]
- CREB1 (136164963): cyclic AMP-responsive element-binding protein 1 [K05870]
- ADAM17 (136163826): disintegrin and metalloproteinase domain-containing protein 17 [K06059; EC 3.4.24.86]
- PLA2G15 (136161102): lysophospholipase III [K06129; EC 3.1.1.5]
- 136170440: platelet glycoprotein 4-like [K06259]
- 136170441: platelet glycoprotein 4-like [K06259]
- 136170448: platelet glycoprotein 4 [K06259]
- CD47 (136152481): CD47 antigen (Rh-related antigen, integrin-associated signal transducer) [K06266]
- PECAM1 (136149220): platelet/endothelial cell adhesion molecule [K06471]
- ITGAV (136165452): (RefSeq) integrin alpha-V isoform X1 [K06487]
- ITGB3 (136149124): (RefSeq) integrin beta-3 [K06493]
- 136147870: basigin-like [K06535]
- BSG (136156046): (RefSeq) basigin [K06535]
- SIRPA (136159399): signal-regulatory protein alpha/beta1/gamma [K06551]
- 136159402: signal-regulatory protein alpha/beta1/gamma [K06551]
- ITGB5 (136172999): integrin beta 5 [K06588]
- ADAM10 (136171537): disintegrin and metalloproteinase domain-containing protein 10 [K06704; EC 3.4.24.81]
- SIGLEC10 (136158901): sialic acid binding Ig-like lectin 10 [K06749]
- ADAM9 (136176641): disintegrin and metalloproteinase domain-containing protein 9 [K06834; EC 3.4.24.-]
- PTPN11 (136145444): tyrosine-protein phosphatase non-receptor type 11 [K07293; EC 3.1.3.48]
- 136169108: tyrosine-protein phosphatase non-receptor type 11 [K07293; EC 3.1.3.48]
- SLC2A1 (136153225): MFS transporter, SP family, solute carrier family 2 (facilitated glucose transporter), member 1 [K07299]
- RAB14 (136176940): (RefSeq) ras-related protein Rab-14 [K07881]
- RAB5A (136173361): (RefSeq) ras-related protein Rab-5A [K07887]
- RAB5B (136167357): (RefSeq) ras-related protein Rab-5B [K07888]
- RAB5C (136149586): (RefSeq) ras-related protein Rab-5C [K07889]
- RAB7A (136166963): (RefSeq) ras-related protein Rab-7a [K07897; EC 3.6.5.2]
- RAB7B (136168950): Ras-related protein Rab-7B [K07898]
- RAB17 (136164979): Ras-related protein Rab-17 [K07909]
- CALR (136155671): calreticulin [K08057]
- 136147418: monocarboxylate transporter 1 [K08179]
- 136162809: monocarboxylate transporter 1-like [K08179]
- HIF1A (136171936): hypoxia-inducible factor 1 alpha [K08268]
- RXRA (136163616): retinoid X receptor alpha [K08524]
- PPARG (136167869): peroxisome proliferator-activated receptor gamma [K08530]
- NR1H2 (136161584): liver X receptor beta [K08535]
- NR1H3 (136174289): liver X receptor alpha [K08536]
- CPT1A (136169822): carnitine O-palmitoyltransferase 1, liver isoform [K08765; EC 2.3.1.21]
- ARNT (136145946): aryl hydrocarbon receptor nuclear translocator [K09097]
- PBX1 (136176361): pre-B-cell leukemia transcription factor 1 [K09355]
- CEBPB (136159687): CCAAT/enhancer binding protein (C/EBP), beta [K10048]
- CH25H (136158218): cholesterol 25-hydroxylase [K10223; EC 1.14.99.38]
- SIRT1 (136159802): NAD-dependent protein deacetylase sirtuin 1 [K11411; EC 2.3.1.286]
- PTGS2 (136168578): prostaglandin-endoperoxide synthase 2 [K11987; EC 1.14.99.1]
- ELMO1 (136171212): engulfment and cell motility protein 1 [K12366]
- SGK1 (136165219): serum/glucocorticoid-regulated kinase 1 [K13302; EC 2.7.11.1]
- TGFB1 (136161363): transforming growth factor beta-1 [K13375]
- DOCK1 (136160209): dedicator of cytokinesis protein 1 [K13708]
- PLA2G6 (136173924): calcium-independent phospholipase A2 [K16343; EC 3.1.1.4]
- THBS1 (136172382): thrombospondin 1 [K16857]
- MFGE8 (136146877): (RefSeq) lactadherin [K17253]
- NFATC2 (136159698): nuclear factor of activated T-cells, cytoplasmic 2 [K17332]
- NFATC3 (136161099): nuclear factor of activated T-cells, cytoplasmic 3 [K17333]
- NFATC4 (136171432): nuclear factor of activated T-cells, cytoplasmic 4 [K17334]
- DNMT3A (136163886): DNA (cytosine-5)-methyltransferase 3 [K17398; EC 2.1.1.37]
- STAB2 (136159197): stabilin-2 [K19013]
- STAB1 (136166764): stabilin-1 [K19020]
- ANO5 (136169461): anoctamin-5 [K19480]
- ANO3 (136174462): anoctamin-3 [K19498]
- ANO4 (136159146): anoctamin-4 [K19499]
- ANO6 (136167195): anoctamin-6 [K19500]
- ANO9 (136169891): anoctamin-9 [K19503]
- CPT1B (136160640): carnitine O-palmitoyltransferase 1, muscle isoform [K19523; EC 2.3.1.21]
- CPT1C (136158886): carnitine O-palmitoyltransferase 1, brain isoform [K19524; EC 2.3.1.21]
- AGER (136151743): receptor for advanced glycosylation end products [K19722]
- TGFBRAP1 (136164541): vacuolar protein sorting-associated protein 3 [K20177]
- VPS8 (136173702): vacuolar protein sorting-associated protein 8 [K20178]
- VPS11 (136175174): vacuolar protein sorting-associated protein 11 [K20179]
- VPS16 (136159388): vacuolar protein sorting-associated protein 16 [K20180]
- VPS18 (136172078): vacuolar protein sorting-associated protein 18 [K20181]
- VPS33A (136145431): vacuolar protein sorting-associated protein 33A [K20182]
- VPS39 (136171544): Vam6/Vps39-like protein vacuolar protein sorting-associated protein 39 [K20183]
- VPS41 (136170623): vacuolar protein sorting-associated protein 41 [K20184]
- HAVCR2 (136156321): hepatitis A virus cellular receptor 2 [K20414]
- GULP1 (136165457): PTB domain-containing engulfment adapter protein 1 [K23285]
- SLC66A1 (136164658): solute carrier family 66 (lysosomal lysine-arginine transporter), member 1 [K23678]
- MEGF10 (136155938): multiple epidermal growth factor-like domains protein 10/11 [K24068]
- MEGF11 (136172509): multiple epidermal growth factor-like domains protein 10/11 [K24068]
- SCARF1 (136148926): scavenger receptor class F member 1 [K24318]
- XKR4 (136145280): XK-related protein 4/6/7 [K26811]
- XKR6 (136148607): XK-related protein 4/6/7 [K26811]
- XKR7 (136158210): XK-related protein 4/6/7 [K26811]
- XKR9 (136145193): XK-related protein 9 [K26814]
- ATP11A (136144028): phospholipid-transporting ATPase [K26934; EC 7.6.2.1]
- ATP11C (136153426): phospholipid-transporting ATPase [K26934; EC 7.6.2.1]
- ATP11B (136173633): phospholipid-transporting ATPase [K26934; EC 7.6.2.1]
- CDC50A (136150649): cell cycle control protein 50 [K26935]
- 136152276: cell cycle control protein 50 [K26935]
- CDC50B (136172070): cell cycle control protein 50 [K26935]
- TIMD4 (136168579): T-cell immunoglobulin and mucin domain-containing protein 4 [K26936]

This pathway is Efferocytosis - Muntiacus reevesi (Reeves' muntjac).
KEGG pathway mree04148
Class: Cellular Processes > Transport and catabolism
